Bostr.26833s0577 targets
Boechera stricta, PlantRegMap

Method: promoter motif matches that lie in conserved elements or pass the FunTFBS conservation filter

Targets with a functional binding site (FunTFBS) (48):
Bostr.13404s0051 Bostr.30275s0391 Bostr.26833s0461 Bostr.26833s0077 Bostr.20055s0080 Bostr.0597s0127 Bostr.6864s0030 Bostr.25219s0087 Bostr.12722s0024 Bostr.7867s1005 Bostr.23794s0846 Bostr.19424s0699 Bostr.15774s0346 Bostr.0568s0015 Bostr.7128s0288 Bostr.0124s0090 Bostr.25993s0478 Bostr.27991s0130 Bostr.30275s0238 Bostr.18473s0056 Bostr.13671s0137 Bostr.6251s0056 Bostr.25993s0085 Bostr.26833s0664 Bostr.25463s0406
Bostr.22157s0002 Bostr.19424s0008 Bostr.3288s0201 Bostr.7867s0324 Bostr.19424s0893 Bostr.26527s0093 Bostr.20129s0316 Bostr.7867s1438 Bostr.22252s0018 Bostr.22252s0301 Bostr.23794s0847 Bostr.26959s0417 Bostr.19424s0579 Bostr.7867s0926 Bostr.2983s0172 Bostr.0568s0464 Bostr.6251s0057 Bostr.0556s0147 Bostr.2021s0015 Bostr.20129s0150 Bostr.10273s0478 Bostr.22252s0030 Bostr.10273s0045

Targets with a motif in a conserved element (108):
Bostr.29827s0247, Bostr.0568s0269, Bostr.11568s0035, Bostr.10273s0329, Bostr.13158s0359, Bostr.29223s0039, Bostr.25993s0486, Bostr.23794s0690, Bostr.0568s0215, Bostr.0556s0155, Bostr.19424s0550, Bostr.13671s0033, Bostr.0568s0400, Bostr.7867s1216, Bostr.13175s0097, Bostr.7867s0642, Bostr.26833s0418, Bostr.13671s0034, Bostr.26675s0140, Bostr.19424s0416, Bostr.7867s1529, Bostr.26675s0141, Bostr.26833s0756, Bostr.23794s0712, Bostr.7867s1077,
Bostr.18473s0004, Bostr.25570s0028, Bostr.7128s0490, Bostr.29044s0039, Bostr.9345s0066, Bostr.20505s0025, Bostr.2570s0078, Bostr.19424s0949, Bostr.19424s0551, Bostr.12659s0288, Bostr.27895s0074, Bostr.13671s0404, Bostr.13175s0031, Bostr.20129s0416, Bostr.19424s0784, Bostr.2570s0052, Bostr.2983s0192, Bostr.13158s0297, Bostr.19424s0198, Bostr.1460s0062, Bostr.25542s0092, Bostr.26527s0349, Bostr.12938s0004, Bostr.26833s0963, Bostr.26833s0851,
Bostr.19424s0002, Bostr.22157s0061, Bostr.18351s0070, Bostr.7305s0078, Bostr.26833s0653, Bostr.12659s0423, Bostr.2570s0250, Bostr.26833s0419, Bostr.7867s0282, Bostr.30275s0281, Bostr.7867s0967, Bostr.26527s0026, Bostr.20505s0090, Bostr.7867s1617, Bostr.22252s0112, Bostr.15697s0204, Bostr.29223s0003, Bostr.26527s0348, Bostr.0556s0156, Bostr.19424s0154, Bostr.8111s0003, Bostr.23794s0023, Bostr.25219s0002, Bostr.2902s0323, Bostr.10064s0012,
Bostr.10064s0013, Bostr.7867s0311, Bostr.13129s0423, Bostr.25219s0080, Bostr.9638s0085, Bostr.23794s0759, Bostr.25993s0447, Bostr.23794s0433, Bostr.19424s0346, Bostr.0556s0503, Bostr.12659s0302, Bostr.2392s0029, Bostr.14419s0040, Bostr.19424s0824, Bostr.13671s0063, Bostr.7867s0859, Bostr.19424s0823, Bostr.29827s0285, Bostr.0568s0281, Bostr.13158s0206, Bostr.15774s0105, Bostr.15774s0116, Bostr.10040s0219, Bostr.26527s0084, Bostr.26833s0003,
Bostr.20505s0026, Bostr.2902s0063, Bostr.29223s0040, Bostr.18473s0100, Bostr.26675s0438, Bostr.18473s0090, Bostr.26959s0030, Bostr.7128s0566
